Dimethylallyl diphosphate biosynthesis in Pluralibacter gergoviae

Class: Isoprenoid biosynthesis. Proteins placed by automatic annotation (unreviewed entries).

Sub-pathway: dimethylallyl diphosphate from (2E)-4-hydroxy-3-methylbutenyl diphosphate
Step 1 of 1: 4-hydroxy-3-methylbut-2-enyl diphosphate reductase (EC 1.17.7.4). Genes: ispH (ABW06_15245, A0A0J5L1B2)
  dimethylallyl diphosphate + 2 oxidized [2Fe-2S]-[ferredoxin] + H2O = (2E)-4-hydroxy-3-methylbut-2-enyl diphosphate + 2 reduced [2Fe-2S]-[ferredoxin] + 2 H(+) [RHEA:24825]
  isopentenyl diphosphate + 2 oxidized [2Fe-2S]-[ferredoxin] + H2O = (2E)-4-hydroxy-3-methylbut-2-enyl diphosphate + 2 reduced [2Fe-2S]-[ferredoxin] + 2 H(+) [RHEA:24488]

Sub-pathway: dimethylallyl diphosphate from isopentenyl diphosphate
Step 1 of 1: isopentenyl-diphosphate Delta-isomerase (EC 5.3.3.2). Genes: idi (ABW06_17315, A0A089PMC7)
  isopentenyl diphosphate = dimethylallyl diphosphate [RHEA:23284]
